Cell cycle organisation > germline development > male germ cell division > regulatory factor (DUO3)
Oryza sativa Kitaake, MapMan bin assignment (PLAZA 5.0)

Identifier: 13.7.1.3
Parent bin: Cell cycle organisation > germline development > male germ cell division

Genes assigned to this bin (1):
- OsKitaake03g285800
